One subsystem of EMBL GEMs Mediterranea massiliensis Marseille P2645, a genome-scale metabolic model of Mediterranea massiliensis Marseille P2645: 3 reactions.
The model file names no subsystems; reactions are grouped by the subsystem or pathway that their identifiers have in BiGG, VMH, KEGG or MetaCyc, so a group may be only a fragment of its pathway.

reaction | equation | compartment | EC | gene rule | PMID
2 Methylprop 2 enoyl CoA  2 Methylbut 2 enoyl CoA | H2O + Trans-2-Methylbut-2-enoyl-CoA <-> (S)-3-Hydroxy-2-methylbutyryl-CoA | cytosol | 4.2.1.17 | - | -
3 hydroxyacyl CoA dehydrogenase  2 Methylacetoacetyl CoA | NAD+ + (S)-3-Hydroxy-2-methylbutyryl-CoA <-> H+ + NADH + 2-Methyl-3-acetoacetyl-CoA | cytosol | 1.1.1.35 | - | -
2-Methylacetyl-CoA thiolase | CoA + 2-Methyl-3-acetoacetyl-CoA -> Acetyl-CoA + Propanoyl-CoA | cytosol | 2.3.1.9 | - | -

Subsystem: Valine, leucine and isoleucine degradation